# Amino acid metabolism > biosynthesis > aspartate family > aspartate-derived amino acids > bifunctional homoserine dehydrogenase and aspartate kinase

Organism: Aquilegia oxysepala
Source: MapMan bin assignment (PLAZA 5.0)

Genes assigned to this bin (2):
- Aqoxy3G00793
- Aqoxy5G00835

Identifier: 4.1.2.2.4
Parent bin: Amino acid metabolism > biosynthesis > aspartate family > aspartate-derived amino acids
